Pathway: Ribosome - Aeromicrobium senzhongii
KEGG pathway asez03010
Organism: Aeromicrobium senzhongii (Prokaryotes > Bacteria > Actinomycetota > Aeromicrobium)
Projected from a reference pathway through KEGG orthologs, so not all of it need apply to this organism.
Class: Genetic Information Processing > Translation

[Genes]
  rpsA (H9L21_09010): 30S ribosomal protein S1 [K02945]
  rpsB (H9L21_09600): 30S ribosomal protein S2 [K02967]
  rpsC (H9L21_02375): 30S ribosomal protein S3 [K02982]
  rpsD (H9L21_02510): 30S ribosomal protein S4 [K02986]
  rpsE (H9L21_02430): 30S ribosomal protein S5 [K02988]
  rpsF (H9L21_15120): 30S ribosomal protein S6 [K02990]
  rpsG (H9L21_02320): 30S ribosomal protein S7 [K02992]
  rpsH (H9L21_02415): 30S ribosomal protein S8 [K02994]
  rpsI (H9L21_02930): 30S ribosomal protein S9 [K02996]
  rpsJ (H9L21_02340): 30S ribosomal protein S10 [K02946]
  rpsK (H9L21_02505): 30S ribosomal protein S11 [K02948]
  H9L21_02315: 30S ribosomal protein S12 [K02950]
  rpsM (H9L21_02500): 30S ribosomal protein S13 [K02952]
  H9L21_02410: type Z 30S ribosomal protein S14 [K02954]
  rpsO (H9L21_09395): 30S ribosomal protein S15 [K02956]
  rpsP (H9L21_09720): 30S ribosomal protein S16 [K02959]
  rpsQ (H9L21_02390): 30S ribosomal protein S17 [K02961]
  H9L21_15110: 30S ribosomal protein S18 [K02963]
  rpsS (H9L21_02365): 30S ribosomal protein S19 [K02965]
  rpsT (H9L21_04915): 30S ribosomal protein S20 [K02968]
  rplA (H9L21_02250): 50S ribosomal protein L1 [K02863]
  rplB (H9L21_02360): 50S ribosomal protein L2 [K02886]
  rplC (H9L21_02345): 50S ribosomal protein L3 [K02906]
  rplD (H9L21_02350): 50S ribosomal protein L4 [K02926]
  rplE (H9L21_02405): 50S ribosomal protein L5 [K02931]
  rplF (H9L21_02420): 50S ribosomal protein L6 [K02933]
  rplL (H9L21_02265): 50S ribosomal protein L7/L12 [K02935]
  rplI (H9L21_15105): 50S ribosomal protein L9 [K02939]
  rplJ (H9L21_02260): 50S ribosomal protein L10 [K02864]
  rplK (H9L21_02245): 50S ribosomal protein L11 [K02867]
  rplM (H9L21_02925): 50S ribosomal protein L13 [K02871]
  rplN (H9L21_02395): 50S ribosomal protein L14 [K02874]
  rplO (H9L21_02440): 50S ribosomal protein L15 [K02876]
  rplP (H9L21_02380): 50S ribosomal protein L16 [K02878]
  rplQ (H9L21_02520): 50S ribosomal protein L17 [K02879]
  rplR (H9L21_02425): 50S ribosomal protein L18 [K02881]
  rplS (H9L21_09695): 50S ribosomal protein L19 [K02884]
  rplT (H9L21_07195): 50S ribosomal protein L20 [K02887]
  rplU (H9L21_04465): 50S ribosomal protein L21 [K02888]
  rplV (H9L21_02370): 50S ribosomal protein L22 [K02890]
  rplW (H9L21_02355): 50S ribosomal protein L23 [K02892]
  rplX (H9L21_02400): 50S ribosomal protein L24 [K02895]
  H9L21_03240: 50S ribosomal protein L25/general stress protein Ctc [K02897]
  rpmA (H9L21_04470): 50S ribosomal protein L27 [K02899]
  H9L21_05265: 50S ribosomal protein L28 [K02902]
  H9L21_02385: 50S ribosomal protein L29 [K02904]
  rpmD (H9L21_02435): 50S ribosomal protein L30 [K02907]
  rpmE (H9L21_10485): 50S ribosomal protein L31 [K02909]
  rpmF (H9L21_05300): 50S ribosomal protein L32 [K02911]
  rpmG (H9L21_02210): 50S ribosomal protein L33 [K02913]
  rpmH (H9L21_15320): 50S ribosomal protein L34 [K02914]
  rpmI (H9L21_07190): 50S ribosomal protein L35 [K02916]
  rpmJ (H9L21_02495): 50S ribosomal protein L36 [K02919]
  rrf (H9L21_09820): 5S ribosomal RNA [K01985]
